# Coenzyme metabolism > iron-sulfur cluster assembly machinery > mitochondrial ISC system > assembly phase > adrenodoxin oxidoreductase

Organism: Acer truncatum
Source: MapMan bin assignment (PLAZA 5.0)

Genes assigned to this bin (1):
- Atru.chr7.1383

Identifier: 7.11.2.1.6
Parent bin: Coenzyme metabolism > iron-sulfur cluster assembly machinery > mitochondrial ISC system > assembly phase
